Glycolysis in Thermoleptolyngbya sichuanensis A183

Class: Carbohydrate degradation. Proteins placed by automatic annotation (unreviewed entries).

Sub-pathway: D-glyceraldehyde 3-phosphate and glycerone phosphate from D-glucose
Step 2 of 4: glucose-6-phosphate isomerase (EC 5.3.1.9). Genes: pgi (HPC62_00540, A0A6M8BCW9)
  alpha-D-glucose 6-phosphate = beta-D-fructose 6-phosphate [RHEA:11816]
Step 4 of 4: fructose-bisphosphate aldolase (EC 4.1.2.13). Genes: fba (HPC62_14920, A0A6M8BM02)
  beta-D-fructose 1,6-bisphosphate = D-glyceraldehyde 3-phosphate + dihydroxyacetone phosphate [RHEA:14729]

Sub-pathway: D-glyceraldehyde 3-phosphate from glycerone phosphate
Step 1 of 1: triose-phosphate isomerase (EC 5.3.1.1). Genes: tpiA (HPC62_16595, A0A6M8BMQ1)
  D-glyceraldehyde 3-phosphate = dihydroxyacetone phosphate [RHEA:18585]

Sub-pathway: pyruvate from D-glyceraldehyde 3-phosphate
Step 2 of 5: phosphoglycerate kinase (EC 2.7.2.3). Genes: pgk (HPC62_04325, A0A6M8B5Y1)
  (2R)-3-phosphoglycerate + ATP = (2R)-3-phospho-glyceroyl phosphate + ADP [RHEA:14801]
Step 3 of 5: phosphoglycerate mutase (2,3-diphosphoglycerate-dependent) (EC 5.4.2.11); phosphoglycerate mutase (2,3-diphosphoglycerate-independent) (EC 5.4.2.12). Genes: gpmA (HPC62_15670, A0A6M8B8T5), gpmI (HPC62_07590, A0A6M8BEM2)
  (2R)-2-phosphoglycerate = (2R)-3-phosphoglycerate [RHEA:15901]
Step 4 of 5: phosphopyruvate hydratase (EC 4.2.1.11). Genes: eno (HPC62_00430, A0A6M8B9Q3)
  (2R)-2-phosphoglycerate = phosphoenolpyruvate + H2O [RHEA:10164]
Step 5 of 5: pyruvate kinase (EC 2.7.1.40). Genes: pyk (HPC62_18130, A0A6M8BHJ8), pyk (HPC62_15675, A0A6M8BMB6)
  pyruvate + ATP = phosphoenolpyruvate + ADP + H(+) [RHEA:18157]
